A KEGG organism pathway
Organism: Clostridium acetobutylicum EA 2018 (Prokaryotes > Bacteria > Clostridia > Clostridium)
Derived from the reference map by orthology, which does not show that the pathway is active here.

Reaction sequence 1:
1) Acetyl-CoA <=> Acetyl phosphate. Acetyl-CoA + Orthophosphate <=> CoA + Acetyl phosphate (R00230, EC 2.3.1.8). Catalysed by phosphate acetyltransferase: eutD (CEA_G1755).
2) Acetyl phosphate <=> Acetate. ATP + Acetate <=> ADP + Acetyl phosphate (R00315, EC 2.7.2.1). Catalysed by acetate kinase: askA (CEA_G1756).

Further reactions:
* Pyruvate <=> Acetyl-CoA. 2 Reduced ferredoxin + Acetyl-CoA + CO2 + 2 H+ <=> 2 Oxidized ferredoxin + Pyruvate + CoA (R01196, EC 1.2.7.1, 1.2.7.11). Catalysed by 2-oxoglutarate/2-oxoacid ferredoxin oxidoreductase subunit alpha: CEA_G2473; 2-oxoglutarate/2-oxoacid ferredoxin oxidoreductase subunit beta: CEA_G2472; pyruvate-ferredoxin/flavodoxin oxidoreductase: CEA_G2243, CEA_G2513.
* Pyruvate <=> Acetyl-CoA. Pyruvate + CoA + Oxidized flavodoxin <=> Acetyl-CoA + CO2 + Reduced flavodoxin (R10866, EC 1.2.8.1). Catalysed by pyruvate-ferredoxin/flavodoxin oxidoreductase: CEA_G2243, CEA_G2513.
* Pyruvate <=> Phosphoenolpyruvate. ATP + Pyruvate + H2O <=> AMP + Phosphoenolpyruvate + Orthophosphate (R00199, EC 2.7.9.2). Catalysed by pyruvate, water dikinase: CEA_G0808.
* Phosphoenolpyruvate => Pyruvate. ATP + Pyruvate <=> ADP + Phosphoenolpyruvate (R00200, EC 2.7.1.40). Catalysed by pyruvate kinase: pykA (CEA_G0529), CEA_G1048.
* Acetyl phosphate => Acetate. Acetyl phosphate + H2O <=> Acetate + Orthophosphate (R00317, EC 3.6.1.7). Catalysed by acylphosphatase: CEA_G2838.
* Acetyl-CoA + Formate <=> Pyruvate. Acetyl-CoA + Formate <=> CoA + Pyruvate (R00212, EC 2.3.1.54). Catalysed by formate C-acetyltransferase: pflB (CEA_G0991).
* Acetyl-CoA => Acetoacetyl-CoA. 2 Acetyl-CoA <=> CoA + Acetoacetyl-CoA (R00238, EC 2.3.1.9). Catalysed by acetyl-CoA C-acetyltransferase: CEA_G2880, thil (CEA_P0077).
* Acetyl-CoA => (R)-2-Hydroxybutane-1,2,4-tricarboxylate. Acetyl-CoA + H2O + 2-Oxoglutarate <=> (R)-2-Hydroxybutane-1,2,4-tricarboxylate + CoA (R00271, EC 2.3.3.14). Catalysed by homocitrate synthase NifV: CEA_G0266, nifV (CEA_G0267).
* Pyruvate => Oxaloacetate. ATP + Pyruvate + HCO3- <=> ADP + Orthophosphate + Oxaloacetate (R00344, EC 6.4.1.1). Catalysed by pyruvate carboxylase: CEA_G2669.
* Acetyl-CoA => Malonyl-CoA. ATP + Acetyl-CoA + HCO3- <=> ADP + Orthophosphate + Malonyl-CoA (R00742, EC 6.4.1.2). Catalysed by acetyl-CoA carboxylase, biotin carboxylase subunit: accC (CEA_G3577); acetyl-CoA carboxylase carboxyl transferase subunit alpha: accA (CEA_G3575); acetyl-CoA carboxylase carboxyl transferase subunit beta: accD (CEA_G3576); acetyl-CoA carboxylase biotin carboxyl carrier protein: CEA_G2305, accB (CEA_G3579).
* Acetyl-CoA => alpha-Isopropylmalate. alpha-Isopropylmalate + CoA <=> Acetyl-CoA + 3-Methyl-2-oxobutanoic acid + H2O (R01213, EC 2.3.3.13). Catalysed by 2-isopropylmalate synthase: CEA_G0279, leuA (CEA_G3178).
* (R)-Lactate => Pyruvate. (R)-Lactate + 2 NAD+ + 2 Reduced ferredoxin <=> Pyruvate + 2 NADH + 2 Oxidized ferredoxin (R13049, EC 1.1.1.436). Catalysed by lactate dehydrogenase (NAD+,ferredoxin) subunit LctD: CEA_G2555; lactate dehydrogenase (NAD+,ferredoxin) subunit LctC: etfA (CEA_G2556); lactate dehydrogenase (NAD+,ferredoxin) subunit LctB: etfB (CEA_G2557).
* Phosphoenolpyruvate => Pyruvate. Nucleoside triphosphate + Pyruvate <=> NDP + Phosphoenolpyruvate (R02320, EC 2.7.1.40). Catalysed by pyruvate kinase: pykA, CEA_G1048.
* (S)-Malate <=> Fumarate. (S)-Malate <=> Fumarate + H2O (R01082, EC 4.2.1.2). Catalysed by fumarate hydratase subunit alpha: CEA_G3097; fumarate hydratase subunit beta: CEA_G3096.
* (S)-Malate => (S)-Lactate. (S)-Malate <=> (S)-Lactate + CO2 (R11074, EC 4.1.1.101). Catalysed by malolactic enzyme: malS (CEA_G1604), CEA_G1611.
* (S)-Lactate <=> Pyruvate. (S)-Lactate + NAD+ <=> Pyruvate + NADH + H+ (R00703, EC 1.1.1.27). Catalysed by L-lactate dehydrogenase: ldh (CEA_G0273), CEA_G3558.
* (S)-Lactate <=> (R)-Lactate (R01450, EC 5.1.2.1). Catalysed by lactate racemase: CEA_G0780.
* (S)-Lactate => Pyruvate. (S)-Lactate + 2 NAD+ + 2 Reduced ferredoxin <=> Pyruvate + 2 NADH + 2 Oxidized ferredoxin (R13050, EC 1.1.1.436). Catalysed by lactate dehydrogenase (NAD+,ferredoxin) subunit LctD: CEA_G2555; lactate dehydrogenase (NAD+,ferredoxin) subunit LctC: etfA; lactate dehydrogenase (NAD+,ferredoxin) subunit LctB: etfB.
* Acetaldehyde <=> Acetyl-CoA. Acetaldehyde + CoA + NAD+ <=> Acetyl-CoA + NADH + H+ (R00228, EC 1.2.1.10). Catalysed by acetaldehyde dehydrogenase / alcohol dehydrogenase: adhe (CEA_P0034), adhe1 (CEA_P0160).
* Ethanol <=> Acetaldehyde. Ethanol + NAD+ <=> Acetaldehyde + NADH + H+ (R00754, EC 1.1.1.1). Catalysed by S-(hydroxymethyl)glutathione dehydrogenase / alcohol dehydrogenase: CEA_G3378; acetaldehyde dehydrogenase / alcohol dehydrogenase: adhe, adhe1.
* (R)-S-Lactoylglutathione => (R)-Lactate. (R)-S-Lactoylglutathione + H2O <=> Glutathione + (R)-Lactate (R01736, EC 3.1.2.6). Catalysed by hydroxyacylglutathione hydrolase: CEA_G2287.
* Methylglyoxal <=> (S)-Lactaldehyde. (S)-Lactaldehyde + NADP+ <=> Methylglyoxal + NADPH + H+ (R02260, EC 1.1.1.283). Catalysed by methylglyoxal/glyoxal reductase: CEA_G1975.

Compounds on the reference map, across all species:
Pyruvate; Acetyl-CoA; Acetate; Oxaloacetate; Succinate; Formate; Thiamin diphosphate; Phosphoenolpyruvate; Malonyl-CoA; Acetaldehyde; Fumarate; (S)-Malate; (S)-Lactate; Acetyl phosphate; (R)-Lactate; Acetoacetyl-CoA; (S)-Lactaldehyde; Ethanol; Methylglyoxal; (R)-Lactaldehyde; (R)-2-Hydroxybutane-1,2,4-tricarboxylate; (R)-2-Ethylmalate; alpha-Isopropylmalate; Acetylenedicarboxylate; (R)-S-Lactoylglutathione; 2-Hydroxyethylenedicarboxylate; 2-(alpha-Hydroxyethyl)thiamine diphosphate; Acetyl adenylate; 2-Propylmalate; Enzyme N6-(lipoyl)lysine; Enzyme N6-(dihydrolipoyl)lysine; [Dihydrolipoyllysine-residue acetyltransferase] S-acetyldihydrolipoyllysine

This pathway is Pyruvate metabolism - Clostridium acetobutylicum EA 2018.
KEGG pathway cay00620
Class: Metabolism > Carbohydrate metabolism

Modules complete in this genome:
* Phosphate acetyltransferase-acetate kinase pathway, acetyl-CoA => acetate (M00579)
* Pyruvate oxidation, pyruvate => acetyl-CoA (M00307)

Related pathways:
* Glycolysis / Gluconeogenesis; Citrate cycle (TCA cycle); Fatty acid biosynthesis; Alanine, aspartate and glutamate metabolism; Glycine, serine and threonine metabolism; Valine, leucine and isoleucine biosynthesis; Lysine biosynthesis; Glyoxylate and dicarboxylate metabolism; Propanoate metabolism; Butanoate metabolism; Nicotinate and nicotinamide metabolism
